DNA replication - Tetrapisispora phaffii
KEGG pathway tpf03030
Organism: Tetrapisispora phaffii (Eukaryotes > Fungi > Ascomycetes > Saccharomycetes)
Genes are placed on KEGG's reference pathway by orthology. The organism may not use every step.
Class: Genetic Information Processing > Replication and repair

## Genes
  TPHA0G01250 (TPHA_0G01250): hypothetical protein [K03469; EC 3.1.26.4]
  TPHA0K01560 (TPHA_0K01560): hypothetical protein [K07466]
  TPHA0M01470 (TPHA_0M01470): hypothetical protein [K04802]
  TPHA0A05270 (TPHA_0A05270): hypothetical protein [K10742; EC 5.6.2.3, 3.1.-.-]
  TPHA0G03010 (TPHA_0G03010): hypothetical protein [K04799; EC 3.1.-.-]
  TPHA0D04570 (TPHA_0D04570): hypothetical protein [K10747; EC 6.5.1.1, 6.5.1.6, 6.5.1.7]
  TPHA0F01710 (TPHA_0F01710): hypothetical protein [K02320; EC 2.7.7.7]
  TPHA0M01400 (TPHA_0M01400): hypothetical protein [K02321]
  TPHA0C01580 (TPHA_0C01580): hypothetical protein [K02684; EC 2.7.7.102]
  TPHA0I02440 (TPHA_0I02440): hypothetical protein [K02685]
  TPHA0C04580 (TPHA_0C04580): hypothetical protein [K02327; EC 2.7.7.7]
  TPHA0J03100 (TPHA_0J03100): hypothetical protein [K02328]
  TPHA0B04060 (TPHA_0B04060): hypothetical protein [K03504]
  TPHA0B04380 (TPHA_0B04380): hypothetical protein [K02324; EC 2.7.7.7]
  TPHA0I03220 (TPHA_0I03220): hypothetical protein [K02325; EC 2.7.7.7]
  TPHA0A01720 (TPHA_0A01720): hypothetical protein [K02326; EC 2.7.7.7]
  TPHA0I01210 (TPHA_0I01210): hypothetical protein [K03506; EC 2.7.7.7]
  TPHA0H00160 (TPHA_0H00160): hypothetical protein [K02540; EC 5.6.2.3]
  TPHA0O00410 (TPHA_0O00410): hypothetical protein [K02541; EC 5.6.2.3]
  TPHA0D00920 (TPHA_0D00920): hypothetical protein [K02212; EC 5.6.2.3]
  TPHA0K01140 (TPHA_0K01140): hypothetical protein [K02209; EC 5.6.2.3]
  TPHA0D03350 (TPHA_0D03350): hypothetical protein [K02542; EC 5.6.2.3]
  TPHA0I01960 (TPHA_0I01960): hypothetical protein [K02210; EC 5.6.2.3]
  TPHA0P01430 (TPHA_0P01430): hypothetical protein [K10739]
  TPHA0F03230 (TPHA_0F03230): hypothetical protein [K10754]
  TPHA0A00710 (TPHA_0A00710): hypothetical protein [K10755]
  TPHA0O00240 (TPHA_0O00240): hypothetical protein [K10755]
  TPHA0M01430 (TPHA_0M01430): hypothetical protein [K10756]
  TPHA0P01200 (TPHA_0P01200): hypothetical protein [K10756]
  TPHA0C03020 (TPHA_0C03020): hypothetical protein [K10743; EC 3.1.26.4]
